# Lipoic acid metabolism - Streptomyces gobiensis
KEGG pathway sgob00785
Organism: Streptomyces gobiensis (Prokaryotes > Bacteria > Actinomycetota > Streptomyces)
The steps and any description are KEGG's general ones. This genome's genes are matched to them by orthology.
Class: Metabolism > Metabolism of cofactors and vitamins

Pyruvate oxidation, pyruvate => acetyl-CoA (module M00307, complete in this genome):
1) Pyruvate + Thiamin diphosphate => 2-(alpha-Hydroxyethyl)thiamine diphosphate. Pyruvate + Thiamin diphosphate <=> 2-(alpha-Hydroxyethyl)thiamine diphosphate + CO2 (R00014, EC 1.2.4.1). Catalysed by pyruvate dehydrogenase E1 component: aceE (test1122_04045), aceE (test1122_05230).
2) 2-(alpha-Hydroxyethyl)thiamine diphosphate + Enzyme N6-(lipoyl)lysine <=> [Dihydrolipoyllysine-residue acetyltransferase] S-acetyldihydrolipoyllysine + Thiamin diphosphate (R03270, EC 1.2.4.1). Catalysed by pyruvate dehydrogenase E1 component: aceE.
3) [Dihydrolipoyllysine-residue acetyltransferase] S-acetyldihydrolipoyllysine => Acetyl-CoA + Enzyme N6-(dihydrolipoyl)lysine. Acetyl-CoA + Enzyme N6-(dihydrolipoyl)lysine <=> CoA + [Dihydrolipoyllysine-residue acetyltransferase] S-acetyldihydrolipoyllysine (R02569, EC 2.3.1.12). Catalysed by pyruvate dehydrogenase E2 component (dihydrolipoyllysine-residue acetyltransferase): sucB (test1122_04035).
  Alternative to steps 1-3: Pyruvate => Acetyl-CoA. Pyruvate + CoA + NAD+ <=> Acetyl-CoA + CO2 + NADH + H+ (R00209, EC 1.2.1.104). Catalysed by pyruvate dehydrogenase E1 component: aceE; dihydrolipoyl dehydrogenase: lpdA (test1122_04030); pyruvate dehydrogenase E2 component (dihydrolipoyllysine-residue acetyltransferase): sucB.
4) Enzyme N6-(dihydrolipoyl)lysine <=> Enzyme N6-(lipoyl)lysine. Enzyme N6-(dihydrolipoyl)lysine + NAD+ <=> Enzyme N6-(lipoyl)lysine + NADH + H+ (R07618, EC 1.8.1.4). Catalysed by dihydrolipoyl dehydrogenase: lpdA.

Lipoic acid biosynthesis, plants and bacteria, octanoyl-ACP => dihydrolipoyl-E2/H (module M00881, complete in this genome):
1) Octanoyl-[acp] => [Lipoyl-carrier protein E2]-N6-octanoyl-L-lysine. Octanoyl-[acp] + Lipoyl-carrier protein E2 <=> [Lipoyl-carrier protein E2]-N6-octanoyl-L-lysine + Acyl-carrier protein (R12427, EC 2.3.1.181). Catalysed by lipoyl(octanoyl) transferase: lipB (test1122_04290).
2) [Lipoyl-carrier protein E2]-N6-octanoyl-L-lysine => Enzyme N6-(dihydrolipoyl)lysine. [Lipoyl-carrier protein E2]-N6-octanoyl-L-lysine + [Fe-S] cluster scaffold protein carrying a [4Fe-4S]2+ cluster + 2 S-Adenosyl-L-methionine + 2 Reduced [2Fe-2S] ferredoxin + 8 H+ <=> Enzyme N6-(dihydrolipoyl)lysine + [Fe-S] cluster scaffold protein + 2 Hydrogen sulfide + 4 Fe2+ + 2 L-Methionine + 2 5'-Deoxyadenosine + 2 Oxidized [2Fe-2S] ferredoxin (R12423, EC 2.8.1.8). Catalysed by lipoyl synthase: lipA (test1122_04285).
3) From the substrate of step 1: Octanoyl-[acp] => [Glycine cleavage system H]-N6-octanoyl-L-lysine. Octanoyl-[acp] + Glycine cleavage system H <=> [Glycine cleavage system H]-N6-octanoyl-L-lysine + Acyl-carrier protein (R12428, EC 2.3.1.181). Catalysed by lipoyl(octanoyl) transferase: lipB.
4) [Glycine cleavage system H]-N6-octanoyl-L-lysine => Dihydrolipoylprotein. [Glycine cleavage system H]-N6-octanoyl-L-lysine + [Fe-S] cluster scaffold protein carrying a [4Fe-4S]2+ cluster + 2 S-Adenosyl-L-methionine + 2 Reduced [2Fe-2S] ferredoxin + 8 H+ <=> Dihydrolipoylprotein + [Fe-S] cluster scaffold protein + 2 Hydrogen sulfide + 4 Fe2+ + 2 L-Methionine + 2 5'-Deoxyadenosine + 2 Oxidized [2Fe-2S] ferredoxin (R12424, EC 2.8.1.8). Catalysed by lipoyl synthase: lipA.

Glycine cleavage system (module M00621, complete in this genome):
1) Glycine + Lipoylprotein <=> [Protein]-S8-aminomethyldihydrolipoyllysine + CO2 (R03425, EC 1.4.4.2). Catalysed by glycine cleavage system P protein (glycine dehydrogenase): gcvP (test1122_25785).
2) [Protein]-S8-aminomethyldihydrolipoyllysine + Tetrahydrofolate <=> Dihydrolipoylprotein + 5,10-Methylenetetrahydrofolate + Ammonia (R04125, EC 2.1.2.10). Catalysed by glycine cleavage system T protein (aminomethyltransferase): gcvT (test1122_19800).
3) Dihydrolipoylprotein <=> Lipoylprotein. Dihydrolipoylprotein + NAD+ <=> Lipoylprotein + NADH + H+ (R03815, EC 1.8.1.4). Catalysed by dihydrolipoyl dehydrogenase: lpdA.
4) From the substrate of step 2: Glycine + Tetrahydrofolate => Ammonia + 5,10-Methylenetetrahydrofolate. Glycine + Tetrahydrofolate + NAD+ <=> 5,10-Methylenetetrahydrofolate + Ammonia + CO2 + NADH + H+ (R01221, EC 1.4.1.27). Catalysed by glycine cleavage system P protein (glycine dehydrogenase): gcvP; dihydrolipoyl dehydrogenase: lpdA; glycine cleavage system T protein (aminomethyltransferase): gcvT; glycine cleavage system H protein: gcvH (test1122_19795).

Further reactions:
  Links Enzyme N6-(dihydrolipoyl)lysine + 2-Methylpropanoyl-CoA and [Dihydrolipoyllysine-residue (2-methylpropanoyl)transferase] S-(2-methylpropanoyl)dihydrolipoyllysine. 2-Methylpropanoyl-CoA + Enzyme N6-(dihydrolipoyl)lysine <=> CoA + [Dihydrolipoyllysine-residue (2-methylpropanoyl)transferase] S-(2-methylpropanoyl)dihydrolipoyllysine (R02662, EC 2.3.1.168). Catalysed by 2-oxoisovalerate dehydrogenase E2 component (dihydrolipoyl transacylase): test1122_13545, test1122_13640.
  Links Enzyme N6-(dihydrolipoyl)lysine + (S)-2-Methylbutanoyl-CoA and [Dihydrolipoyllysine-residue (2-methylpropanoyl)transferase] S-(2-methylbutanoyl)dihydrolipoyllysine. (S)-2-Methylbutanoyl-CoA + Enzyme N6-(dihydrolipoyl)lysine <=> CoA + [Dihydrolipoyllysine-residue (2-methylpropanoyl)transferase] S-(2-methylbutanoyl)dihydrolipoyllysine (R03174, EC 2.3.1.168). Catalysed by 2-oxoisovalerate dehydrogenase E2 component (dihydrolipoyl transacylase): test1122_13545, test1122_13640.
  Links Enzyme N6-(dihydrolipoyl)lysine + 3-Methylbutanoyl-CoA and [Dihydrolipoyllysine-residue (2-methylpropanoyl)transferase] S-(3-methylbutanoyl)dihydrolipoyllysine. 3-Methylbutanoyl-CoA + Enzyme N6-(dihydrolipoyl)lysine <=> CoA + [Dihydrolipoyllysine-residue (2-methylpropanoyl)transferase] S-(3-methylbutanoyl)dihydrolipoyllysine (R04097, EC 2.3.1.168). Catalysed by 2-oxoisovalerate dehydrogenase E2 component (dihydrolipoyl transacylase): test1122_13545, test1122_13640.
  2-Oxoglutarate + Thiamin diphosphate => 3-Carboxy-1-hydroxypropyl-ThPP. 2-Oxoglutarate + Thiamin diphosphate <=> 3-Carboxy-1-hydroxypropyl-ThPP + CO2 (R00621, EC 1.2.4.2). Catalysed by multifunctional 2-oxoglutarate metabolism enzyme: test1122_19000.
  3-Carboxy-1-hydroxypropyl-ThPP + Enzyme N6-(lipoyl)lysine <=> [Dihydrolipoyllysine-residue succinyltransferase] S-succinyldihydrolipoyllysine + Thiamin diphosphate (R03316, EC 1.2.4.2). Catalysed by multifunctional 2-oxoglutarate metabolism enzyme: test1122_19000.
  Links Thiamin diphosphate + 3-Methyl-2-oxobutanoic acid and 2-Methyl-1-hydroxypropyl-ThPP. 3-Methyl-2-oxobutanoic acid + Thiamin diphosphate <=> 2-Methyl-1-hydroxypropyl-ThPP + CO2 (R07599, EC 1.2.4.4). Catalysed by 2-oxoisovalerate dehydrogenase E1 component subunit alpha: pdhA (test1122_13555), pdhA (test1122_13630); 2-oxoisovalerate dehydrogenase E1 component subunit beta: test1122_13550, test1122_13635.
  Links 2-Methyl-1-hydroxypropyl-ThPP + Enzyme N6-(lipoyl)lysine and Thiamin diphosphate + [Dihydrolipoyllysine-residue (2-methylpropanoyl)transferase] S-(2-methylpropanoyl)dihydrolipoyllysine. 2-Methyl-1-hydroxypropyl-ThPP + Enzyme N6-(lipoyl)lysine <=> [Dihydrolipoyllysine-residue (2-methylpropanoyl)transferase] S-(2-methylpropanoyl)dihydrolipoyllysine + Thiamin diphosphate (R07600, EC 1.2.4.4). Catalysed by 2-oxoisovalerate dehydrogenase E1 component subunit alpha: pdhA; 2-oxoisovalerate dehydrogenase E1 component subunit beta: test1122_13550, test1122_13635.
  Links Thiamin diphosphate + 4-Methyl-2-oxopentanoate and 3-Methyl-1-hydroxybutyl-ThPP. 4-Methyl-2-oxopentanoate + Thiamin diphosphate <=> 3-Methyl-1-hydroxybutyl-ThPP + CO2 (R07601, EC 1.2.4.4). Catalysed by 2-oxoisovalerate dehydrogenase E1 component subunit alpha: pdhA; 2-oxoisovalerate dehydrogenase E1 component subunit beta: test1122_13550, test1122_13635.
  Links 3-Methyl-1-hydroxybutyl-ThPP + Enzyme N6-(lipoyl)lysine and Thiamin diphosphate + [Dihydrolipoyllysine-residue (2-methylpropanoyl)transferase] S-(3-methylbutanoyl)dihydrolipoyllysine. 3-Methyl-1-hydroxybutyl-ThPP + Enzyme N6-(lipoyl)lysine <=> [Dihydrolipoyllysine-residue (2-methylpropanoyl)transferase] S-(3-methylbutanoyl)dihydrolipoyllysine + Thiamin diphosphate (R07602, EC 1.2.4.4). Catalysed by 2-oxoisovalerate dehydrogenase E1 component subunit alpha: pdhA; 2-oxoisovalerate dehydrogenase E1 component subunit beta: test1122_13550, test1122_13635.
  Links Thiamin diphosphate + (S)-3-Methyl-2-oxopentanoic acid and 2-Methyl-1-hydroxybutyl-ThPP. (S)-3-Methyl-2-oxopentanoic acid + Thiamin diphosphate <=> 2-Methyl-1-hydroxybutyl-ThPP + CO2 (R07603, EC 1.2.4.4). Catalysed by 2-oxoisovalerate dehydrogenase E1 component subunit alpha: pdhA; 2-oxoisovalerate dehydrogenase E1 component subunit beta: test1122_13550, test1122_13635.
  Links 2-Methyl-1-hydroxybutyl-ThPP + Enzyme N6-(lipoyl)lysine and Thiamin diphosphate + [Dihydrolipoyllysine-residue (2-methylpropanoyl)transferase] S-(2-methylbutanoyl)dihydrolipoyllysine. 2-Methyl-1-hydroxybutyl-ThPP + Enzyme N6-(lipoyl)lysine <=> [Dihydrolipoyllysine-residue (2-methylpropanoyl)transferase] S-(2-methylbutanoyl)dihydrolipoyllysine + Thiamin diphosphate (R07604, EC 1.2.4.4). Catalysed by 2-oxoisovalerate dehydrogenase E1 component subunit alpha: pdhA; 2-oxoisovalerate dehydrogenase E1 component subunit beta: test1122_13550, test1122_13635.
  [Dihydrolipoyllysine-residue succinyltransferase] S-succinyldihydrolipoyllysine => Succinyl-CoA + Enzyme N6-(dihydrolipoyl)lysine. Succinyl-CoA + Enzyme N6-(dihydrolipoyl)lysine <=> CoA + [Dihydrolipoyllysine-residue succinyltransferase] S-succinyldihydrolipoyllysine (R02570, EC 2.3.1.61). Catalysed by multifunctional 2-oxoglutarate metabolism enzyme: test1122_19000.

Modules complete in this genome:
  Glycine cleavage system (M00621)
  Pyruvate oxidation, pyruvate => acetyl-CoA (M00307)
  Lipoic acid biosynthesis, plants and bacteria, octanoyl-ACP => dihydrolipoyl-E2/H (M00881)
